Organism: Hansenula anomala. Proteins placed by automatic annotation (unreviewed entries).

Sub-pathway: L-alpha-aminoadipate from 2-oxoglutarate
Step 1 of 5: homocitrate synthase (EC 2.3.3.14). Genes: WICANDRAFT_66136 (A0A1E3PA18)
  acetyl-CoA + 2-oxoglutarate + H2O = (2R)-homocitrate + CoA + H(+) [RHEA:12929]
Step 3 of 5: homoaconitate hydratase (EC 4.2.1.36). Genes: WICANDRAFT_26034 (A0A1E3PCV2)
  (2R,3S)-homoisocitrate = cis-homoaconitate + H2O [RHEA:15485]

Sub-pathway: L-lysine from L-alpha-aminoadipate (fungal route)
Step 1 of 3: L-aminoadipate-semialdehyde dehydrogenase (EC 1.2.1.31); L-2-aminoadipate reductase (EC 1.2.1.95). Genes: WICANDRAFT_53693 (A0A1E3P3W7)
  (S)-2-amino-6-oxohexanoate + NAD(+) + H2O = L-2-aminoadipate + NADH + 2 H(+) [RHEA:12308]
  (S)-2-amino-6-oxohexanoate + NADP(+) + H2O = L-2-aminoadipate + NADPH + 2 H(+) [RHEA:12304]
  (S)-2-amino-6-oxohexanoate + AMP + diphosphate + NADP(+) = L-2-aminoadipate + NADPH + ATP + H(+) [RHEA:46936]
Step 3 of 3: saccharopine dehydrogenase (NAD(+), L-lysine-forming) (EC 1.5.1.7). Genes: WICANDRAFT_76288 (A0A1E3P9N9)
  L-saccharopine + NAD(+) + H2O = L-lysine + 2-oxoglutarate + NADH + H(+) [RHEA:12440]

Pathway: L-lysine biosynthesis via AAA pathway (amino-acid biosynthesis) in Hansenula anomala.
